Actinokineospora auranticolor DSM 44650

Carbohydrate-active enzymes of this genome, by CAZy family (locus or protein name [GenBank protein]).
Taxonomy ID: 155976
Lineage: cellular organisms; Bacteria; Bacillati; Actinomycetota; Actinomycetes; Pseudonocardiales; Pseudonocardiaceae; Actinokineospora
Glycoside Hydrolases (GH) in 59 proteins; GlycosylTransferases (GT) in 83 proteins; Polysaccharide Lyases (PL) in 1 proteins; Carbohydrate Esterases (CE) in 6 proteins; Auxiliary Activitys (AA) in 3 proteins; Carbohydrate-Binding Modules (CBM) in 37 proteins

GH1 (1): V5P93_004653 [XGP77108.1]
GH3 (2): V5P93_001342 [XGP73882.1]; V5P93_000319 [XGP72889.1]
GH4 (1): V5P93_002601 [XGP75105.1]
GH13 (8): V5P93_005799 (TreS) [XGP78228.1]; V5P93_006399 (TreY) (fragment) [XGP78820.1]; V5P93_001628 (TreS) [XGP74159.1]; V5P93_005800 [XGP78229.1]; V5P93_002607 [XGP75111.1]; V5P93_001385 [XGP73922.1]; V5P93_001627 [XGP74158.1]; V5P93_005612 [XGP78047.1]
GH13+CBM41+CBM41 (1): V5P93_002590 [XGP75095.1]
GH15 (1): V5P93_000491 (OtsB) [XGP73056.1]
GH18 (3): V5P93_004254 [XGP76716.1]; V5P93_001969 [XGP74490.1]; V5P93_004468 [XGP76923.1]
GH18+CBM16 (1): V5P93_001533 [XGP74066.1]
GH18+CBM5 (1): V5P93_002611 [XGP75115.1]
GH20 (4): V5P93_002682 [XGP75182.1]; V5P93_000201 [XGP72775.1]; V5P93_004396 [XGP76854.1]; V5P93_002687 (fragment) [XGP75187.1]
GH23 (1): V5P93_002487 [XGP74994.1]
GH25 (1): V5P93_007168 [XGP79574.1]
GH25+CBM50+CBM50 (1): V5P93_000412 [XGP72978.1]
GH43+GH43+GH43 (1): V5P93_003712 [XGP76186.1]
GH57 (1): V5P93_001652 [XGP74183.1]
GH65 (1): V5P93_002719 [XGP75219.1]
GH73 (1): V5P93_000127 [XGP72704.1]
GH76 (1): V5P93_007280 [XGP79684.1]
GH77 (1): V5P93_002740 (MalQ) [XGP75239.1]
GH84 (1): V5P93_005697 (fragment) [XGP78127.1]
GH92 (1): V5P93_003391 [XGP75872.1]
GH171 (1): V5P93_000318 [XGP72888.1]
GH172 (1): V5P93_004394 [XGP76852.1]
GH183 (1): V5P93_000765 [XGP73323.1]
GH184 (1): V5P93_001091 [XGP73644.1]
GHnc (8): V5P93_006202 [XGP78626.1]; V5P93_005303 [XGP77740.1]; V5P93_000796 [XGP73353.1]; V5P93_000645 [XGP73207.1]; V5P93_005611 [XGP78046.1]; V5P93_000807 [XGP73364.1]; V5P93_000771 (fragment) [XGP73329.1]; V5P93_007226 [XGP79631.1]
GHnc+CBM50 (1): V5P93_000590 [XGP73153.1]
GT1 (19): V5P93_003167 [XGP75652.1]; V5P93_003171 [XGP75656.1]; V5P93_004383 [XGP76841.1]; V5P93_004526 [XGP76981.1]; V5P93_004397 [XGP76855.1]; V5P93_003168 [XGP75653.1]; V5P93_003081 [XGP75567.1]; V5P93_003205 [XGP75690.1]; V5P93_005207 [XGP77646.1]; V5P93_001190 (Knm18) [XGP73735.1]; V5P93_004395 [XGP76853.1]; V5P93_004398 [XGP76856.1]; V5P93_001188 (Knm16) [XGP73733.1]; V5P93_003172 [XGP75657.1]; V5P93_004411 [XGP76869.1]; V5P93_004410 [XGP76868.1]; V5P93_004382 [XGP76840.1]; V5P93_001189 (Knm17) [XGP73734.1]; V5P93_001225 [XGP73769.1]
GT2 (21): V5P93_004035 [XGP76501.1]; V5P93_000150 [XGP72727.1]; V5P93_007030 [XGP79441.1]; V5P93_005622 [XGP78057.1]; V5P93_001296 [XGP73839.1]; V5P93_003845 [XGP76314.1]; V5P93_003861 [XGP76329.1]; V5P93_002924 (fragment) [XGP75419.1]; V5P93_002515 [XGP75022.1]; V5P93_000170 [XGP72747.1]; V5P93_000158 [XGP72735.1]; V5P93_003573 [XGP76051.1]; V5P93_002042 [XGP74563.1]; V5P93_007033 [XGP79444.1]; V5P93_003827 [XGP76296.1]; V5P93_006555 [XGP78974.1]; V5P93_005626 [XGP78061.1]; V5P93_004208 (fragment) [XGP76671.1]; V5P93_002838 [XGP75336.1]; V5P93_000153 [XGP72730.1]; V5P93_006544 [XGP78963.1]
GT2+GT4 (1): V5P93_007039 [XGP79450.1]
GT4 (17): V5P93_004279 (fragment) [XGP76739.1]; V5P93_003824 [XGP76293.1]; V5P93_007020 [XGP79431.1]; V5P93_000704 [XGP73264.1]; V5P93_006904 [XGP79316.1]; V5P93_006103 [XGP78528.1]; V5P93_000982 (GlgA) [XGP73538.1]; V5P93_006556 [XGP78975.1]; V5P93_005599 [XGP78034.1]; V5P93_006905 [XGP79317.1]; V5P93_001651 [XGP74182.1]; V5P93_004240 [XGP76702.1]; V5P93_005624 [XGP78059.1]; V5P93_000427 (fragment) [XGP72993.1]; V5P93_006974 (MshA) [XGP79386.1]; V5P93_000706 (fragment) [XGP73266.1]; V5P93_005623 [XGP78058.1]
GT20 (1): V5P93_000492 [XGP73057.1]
GT28 (1): V5P93_005435 (MurG) [XGP77872.1]
GT35 (1): V5P93_001626 (GlgP) [XGP74157.1]
GT39 (1): V5P93_000761 [XGP73319.1]
GT51 (2): V5P93_007374 [XGP79777.1]; V5P93_000286 [XGP72856.1]
GT81 (1): V5P93_000970 [XGP73526.1]
GT87 (5): V5P93_006834 (fragment) [XGP79250.1]; V5P93_006570 (fragment) [XGP78989.1]; V5P93_004610 (fragment) [XGP77065.1]; V5P93_000748 [XGP73306.1]; V5P93_005099 [XGP77540.1]
GT89 (2): V5P93_000182 [XGP72759.1]; V5P93_004092 [XGP76558.1]
GT119 (2): V5P93_000028 [XGP72609.1]; V5P93_005436 (FtsW) [XGP77873.1]
GTnc (6): V5P93_005619 [XGP78054.1]; V5P93_003823 [XGP76292.1]; V5P93_003822 [XGP76291.1]; V5P93_003826 (fragment) [XGP76295.1]; V5P93_002516 [XGP75023.1]; V5P93_005620 [XGP78055.1]
GTnc+GT4 (1): V5P93_001110 [XGP73663.1]
PL8+CBM96 (1): V5P93_003318 [XGP75801.1]
CE4+CBM5 (1): V5P93_005199 [XGP77639.1]
CE9 (1): V5P93_007264 (NagA) [XGP79668.1]
CE14 (4): V5P93_000953 (MshB) [XGP73509.1]; V5P93_000503 [XGP73067.1]; V5P93_006720 [XGP79136.1]; V5P93_000847 (McA) [XGP73403.1]
AA10 (1): V5P93_007199 [XGP79605.1]
AA10+CBM12 (1): V5P93_002635 [XGP75139.1]
CBM2+GH18 (2): V5P93_005864 (fragment) [XGP78291.1]; V5P93_002681 [XGP75181.1]
CBM5 (1): V5P93_005181 [XGP77621.1]
CBM5+CBM12+GH19 (1): V5P93_002573 [XGP75079.1]
CBM12 (2): V5P93_001414 [XGP73949.1]; V5P93_006638 [XGP79055.1]
CBM12+GH18 (1): V5P93_002171 [XGP74689.1]
CBM13 (4): V5P93_006761 [XGP79177.1]; V5P93_004040 (fragment) [XGP76506.1]; V5P93_005914 [XGP78341.1]; V5P93_003854 [XGP76323.1]
CBM16+GH18 (3): V5P93_003033 [XGP75521.1]; V5P93_006154 [XGP78578.1]; V5P93_004541 [XGP76996.1]
CBM32+CBM32+CBM32+CBM32+AA5 (1): V5P93_004456 [XGP76911.1]
CBM42+CBM13 (1): V5P93_002236 [XGP74754.1]
CBM48+GH13 (5): V5P93_006400 (TreZ) [XGP78821.1]; V5P93_005781 (GlgX) [XGP78210.1]; V5P93_006398 (GlgX) [XGP78819.1]; V5P93_001644 (GlgX) [XGP74175.1]; V5P93_001631 (GlgB) [XGP74162.1]
CBM50 (3): V5P93_004432 [XGP76890.1]; V5P93_003488 [XGP75967.1]; V5P93_005320 [XGP77757.1]
CBM84 (1): V5P93_004699 [XGP77150.1]
CBM96 (1): V5P93_005903 [XGP78330.1]
CBMnc (1): V5P93_005846 [XGP78274.1]